Oribacterium_sp._NK2B42_[OrispNK2B42_FD]-draft (thh32/MiMiC2): starch biosynthesis
Organism: Oribacterium sp. NK2B42
3 reactions and 4 genes.

- ATP + Glucose-1-phosphate ⇌ PPi + ADPglucose in the cytosol. ATP:alpha-D-glucose-1-phosphate adenylyltransferase (EC 2.7.7.27), encoded by scaffold00001_61666_62916 or scaffold00001_62925_64013.
- branching glycogen → Glycogen in the cytosol. 1,4-alpha-glucan branching enzyme (glycogen -> bglycogen) (EC 2.4.1.18), encoded by scaffold00003_144268_142412 or scaffold00018_58566_56332.
- Amylose ⇌ Glycogen in the cytosol. 1,4-alpha-glucan branching enzyme (EC 2.4.1.18), encoded by scaffold00003_144268_142412 or scaffold00018_58566_56332.